# Naphthalene degradation - Anaeromyxobacter paludicola
KEGG pathway apau00626
Organism: Anaeromyxobacter paludicola (Prokaryotes > Bacteria > Myxococcota > Anaeromyxobacter)
The steps and any description are KEGG's general ones. This genome's genes are matched to them by orthology.
Class: Metabolism > Xenobiotics biodegradation and metabolism

[Reactions]
  1-Hydroxymethylnaphthalene => 1-Naphthaldehyde. 1-Hydroxymethylnaphthalene + NAD+ <=> 1-Naphthaldehyde + NADH + H+ (R06917, EC 1.1.1.1). Catalysed by alcohol dehydrogenase: AMPC_38620.
  (2-Naphthyl)methanol => 2-Naphthaldehyde. (2-Naphthyl)methanol + NAD+ <=> 2-Naphthaldehyde + NADH + H+ (R06927, EC 1.1.1.1). Catalysed by alcohol dehydrogenase: AMPC_38620.
